Carbohydrates and related molecules in Paracoccus aminovorans HPD 2
Subsystem of EMBL GEMs Paracoccus aminovorans HPD 2, a genome-scale metabolic model of Paracoccus aminovorans HPD 2. It holds 10 reactions and 4 genes.
The model file names no subsystems; reactions are grouped by the subsystem or pathway that their identifiers have in BiGG, VMH, KEGG or MetaCyc, so a group may be only a fragment of its pathway.

1. Aldehyde dehydrogenase  propanal  NAD (ALDD3)
   H2O + Nicotinamide adenine dinucleotide + Propanal -> 2 H+ + Nicotinamide adenine dinucleotide - reduced + Propionate (n-C3:0)  (cytosol)
   Genes: WP_062560931.1

2. Aldehyde dehydrogenase  aminoacetaldehyde  NAD (ALDD31_1)
   H2O + Nicotinamide adenine dinucleotide + Aminoacetaldehyde -> Glycine + H+ + Nicotinamide adenine dinucleotide - reduced  (cytosol)
   Genes: WP_062560931.1

3. Aldehyde dehydrogenase  hexanal  NAD (ALDD6), EC 1.2.1.3, 1.2.1.36, 1.2.1.48
   H2O + Nicotinamide adenine dinucleotide + Hexanal -> 2 H+ + Hexanoate (n-C6:0) + Nicotinamide adenine dinucleotide - reduced  (cytosol)
   Genes: WP_062560931.1

4. Glyoxalate carboligase (GLXCBL), EC 4.1.1.47
   2 Glyoxylate + H+ -> CO2 + 2 Hydroxy 3 oxopropanoate  (cytosol)

5. 2 hydroxy 3 oxopropionate reductase  NAD (HOXPRx), EC 1.1.1, 1.1.1.60
   (R)-Glycerate + Nicotinamide adenine dinucleotide <-> H+ + Nicotinamide adenine dinucleotide - reduced + 2 Hydroxy 3 oxopropanoate  (cytosol)
   Genes: WP_062562207.1

6. Gluconokinase (GNKr), EC 2.7.1.12
   ATP + D Gluconate -> 6-Phospho-D-gluconate + ADP + H+  (cytosol)

7. Inositol catabolic reactions  lumped (INSCR)
   ATP + 2-Inosose -> ADP + Dihydroxyacetone phosphate + 2 H+ + Malonate semialdehyde  (cytosol)

8. Methyl cis aconitase (MCA)
   2-Methylcitrate <-> Methylisocitrate  (cytosol)

9. B phosphoglucomutase (PGMT_B), EC 5.4.2.6
   Beta D glucose 6 phosphate <-> Beta D Glucose 1 phosphate  (cytosol)
   Genes: WP_062563172.1

10. Tartrate decarboxylase (TARTDC), EC 4.1.1.73
   H+ + L-tartrate -> CO2 + (R)-Glycerate  (cytosol)
   Genes: WP_062562770.1